Pathway: Vancomycin resistance - Chitinibacter fontanus
KEGG pathway cfon01502
Organism: Chitinibacter fontanus (Prokaryotes > Bacteria > Betaproteobacteria > Chitinibacter)
The steps and any description are KEGG's general ones. This genome's genes are matched to them by orthology.
Only part of this genome's gene assignments is listed here.
Class: Human Diseases > Drug resistance: antimicrobial

## Genes
- alr (HZU75_04800): alanine racemase [K01775; EC 5.1.1.1]
- HZU75_06195: UDP-N-acetylmuramoyl-tripeptide--D-alanyl-D-alanine ligase [K01929; EC 6.3.2.10]
- murG (HZU75_06175): UDP-N-acetylglucosamine--N-acetylmuramyl-(pentapeptide) pyrophosphoryl-undecaprenol N-acetylglucosamine transferase [K02563; EC 2.4.1.227]
